Organism: Coccidioides immitis RS. Proteins placed by automatic annotation (unreviewed entries).

Sub-pathway: succinate from succinyl-CoA (ligase route)
Step 1 of 1: succinate--CoA ligase (ADP-forming) (EC 6.2.1.5). Genes: CIMG_06044 (J3K7A7), CIMG_08546 (A0A0E1RW45)
  succinate + ATP + CoA = succinyl-CoA + ADP + phosphate [RHEA:17661]

Sub-pathway: fumarate from succinate (eukaryal route)
Step 1 of 1: succinate dehydrogenase (EC 1.3.5.1). Genes: CIMG_05754 (J3K6Q0), CIMG_06614 (J3K8I5), CIMG_02339 (J3KL57)
  a quinone + succinate = fumarate + a quinol [RHEA:40523]

Pathway: tricarboxylic acid cycle (carbohydrate metabolism) in Coccidioides immitis RS.
